ATP-dependent chromatin remodeling - Hemitrygon akajei (red stingray)
KEGG pathway haka03082
Organism: Hemitrygon akajei (red stingray) (Eukaryotes > Animals > other Vertebrates > Cartilaginous fishes)
Genes are placed on KEGG's reference pathway by orthology. The organism may not use every step.
Class: Genetic Information Processing > Chromosome

Genes:
  pole3 (140731019): DNA polymerase epsilon subunit 3 [K02326; EC 2.7.7.7]
  ruvbl1 (140741707): RuvB-like protein 1 [K04499; EC 5.6.2.4]
  uchl5 (140737220): ubiquitin carboxyl-terminal hydrolase L5 [K05610; EC 3.4.19.12]
  hdac1 (140715833): histone deacetylase 1/2 [K06067; EC 3.5.1.98]
  140733713: histone deacetylase 1/2 [K06067; EC 3.5.1.98]
  trrap (140735301): transformation/transcription domain-associated protein [K08874]
  yy1a (140724907): transcription factor YY [K09201]
  140715781: histone-binding protein RBBP4 isoform X1 [K10752]
  140717853: histone H2AX-like [K11251]
  140719114: histone H2A-like [K11251]
  140729970: histone H2AX-like [K11251]
  140730046: histone H2A-like [K11251]
  140730825: histone H2A type 1-F-like [K11251]
  140741697: histone H2A-like [K11251]
  140717734: histone acetyltransferase HTATIP [K11304; EC 2.3.1.48]
  ep400 (140730906): E1A-binding protein p400 [K11320; EC 5.6.2.-]
  140735415: bromodomain-containing protein 8 [K11321]
  epc2 (140714678): enhancer of polycomb-like protein [K11322]
  140732319: enhancer of polycomb-like protein [K11322]
  dmap1 (140736907): DNA methyltransferase 1-associated protein 1 [K11324]
  ruvbl2 (140719330): RuvB-like protein 2 [K11338; EC 5.6.2.3]
  actl6a (140725537): actin-like protein 6A [K11340]
  mrgbp (140736288): MRG-binding protein [K11343]
  140737623: methyl-CpG-binding domain protein 2 [K11590]
  smarca4a (140740121): SWI/SNF-related matrix-associated actin-dependent regulator of chromatin subfamily A member 2/4 [K11647; EC 5.6.2.-]
  smarca2 (140741813): SWI/SNF-related matrix-associated actin-dependent regulator of chromatin subfamily A member 2/4 [K11647; EC 5.6.2.-]
  smarcb1b (140732897): SWI/SNF-related matrix-associated actin-dependent regulator of chromatin subfamily B member 1 [K11648]
  smarcc1a (140740608): SWI/SNF-related matrix-associated actin-dependent regulator of chromatin subfamily C [K11649]
  140741189: SWI/SNF-related matrix-associated actin-dependent regulator of chromatin subfamily C [K11649]
  140727678: SWI/SNF-related matrix-associated actin-dependent regulator of chromatin subfamily D [K11650]
  smarcd1 (140741172): SWI/SNF-related matrix-associated actin-dependent regulator of chromatin subfamily D [K11650]
  smarcd2 (140741460): SWI/SNF-related matrix-associated actin-dependent regulator of chromatin subfamily D [K11650]
  140719717: AT-rich interactive domain-containing protein 1 [K11653]
  arid1b (140730537): AT-rich interactive domain-containing protein 1 [K11653]
  140726327: SWI/SNF-related matrix-associated actin-dependent regulator of chromatin subfamily A member 5 [K11654; EC 5.6.2.-]
  baz1a (140725058): bromodomain adjacent to zinc finger domain protein 1A [K11655]
  chrac1 (140728710): chromatin accessibility complex protein 1 [K11656]
  rsf1a (140727075): remodeling and spacing factor 1 [K11657]
  baz1b (140731812): bromodomain adjacent to zinc finger domain protein 1B [K11658]
  srcap (140719024): helicase SRCAP/SWR1 [K11661; EC 5.6.2.-]
  actr6 (140738659): actin-related protein 6 [K11662]
  znhit1 (140729353): zinc finger HIT domain-containing protein 1 [K11663]
  ino80 (140725221): chromatin-remodeling ATPase INO80 [K11665; EC 5.6.2.-]
  ino80c (140732118): INO80 complex subunit C [K11667]
  ino80db (140728179): INO80 complex subunit D [K11668]
  nfrkb (140716767): nuclear factor related to kappa-B-binding protein [K11671]
  actr5 (140736178): actin-related protein 5 [K11672]
  actr8 (140741804): actin-related protein 8 [K11673]
  mcrs1 (140741120): microspherule protein 1 [K11674]
  smarca1 (140734281): SWI/SNF-related matrix-associated actin-dependent regulator of chromatin subfamily A member 1 [K11727; EC 5.6.2.-]
  pbrm1 (140742021): protein polybromo-1 [K11757]
  140731954: AT-rich interactive domain-containing protein 2 [K11765]
  arid2 (140734966): AT-rich interactive domain-containing protein 2 [K11765]
  140741092: bromodomain adjacent to zinc finger domain protein 2A [K15224]
  ss18 (140727857): protein SSXT [K15623]
  140736146: protein SSXT [K15623]
  ss18l2 (140740881): protein SSXT [K15623]
  brd9 (140713722): bromodomain-containing protein 9 [K22184]
  phf10 (140730864): BRG1-associated factor 45A [K22197]
  dpf3 (140725238): zinc finger protein neuro-d4/cer-d4 [K22198]
  gatad2b (140735809): transcriptional repressor p66 [K23194]
  gatad2ab (140739698): transcriptional repressor p66 [K23194]
  phf6 (140734142): PHD finger protein 6 [K23310]
  140731811: B-cell CLL/lymphoma 7 protein [K25605]
  bcl7a (140738349): B-cell CLL/lymphoma 7 protein [K25605]
  140737333: BRD4-interacting chromatin-remodeling complex-associated protein [K25612]
  140734827: cat eye syndrome critical region protein 2 [K25830]
  140730151: cyclin-dependent kinase 2-associated protein 1 [K26454]
